L-lysine degradation via saccharopine pathway in Aulographum hederae CBS 113979

Class: Amino-acid degradation. Proteins placed by automatic annotation (unreviewed entries).

Other members. Genes: K402DRAFT_397978 (A0A6G1GMC8)
